Nucleotide Salvage Pathway in Ectothiorhodospira haloalkaliphila ATCC 51935
Subsystem of EMBL GEMs Ectothiorhodospira haloalkaliphila ATCC 51935, a genome-scale metabolic model of Ectothiorhodospira haloalkaliphila ATCC 51935. It holds 82 reactions and 50 genes.
The model file names no subsystems; reactions are grouped by the subsystem or pathway that their identifiers have in BiGG, VMH, KEGG or MetaCyc, so a group may be only a fragment of its pathway.

- AMP + ATP <-> 2 ADP in the cytosol. Adenylate kinase (EC 2.7.4.3), encoded by WP_025280722.1.
- AMP + GTP <-> ADP + GDP in the cytosol. Adentylate kinase (GTP) (EC 2.7.4.4), encoded by WP_025280722.1.
- ATP -> CAMP + Diphosphate in the cytosol. Adenylate cyclase (EC 4.6.1.1), encoded by WP_025280909.1 or WP_025282130.1 or WP_026623644.1.
- CAMP + H2O -> AMP + H+ in the cytosol. 3',5'-cyclic-nucleotide phosphodiesterase (EC 3.1.4.53), encoded by WP_025281797.1 or WP_025282836.1.
- ADPribose + H2O -> AMP + 2 H+ + Alpha-D-Ribose 5-phosphate in the cytosol. ADPribose diphosphatase (EC 3.6.1.13), encoded by WP_025281300.1 or WP_025282751.1 or WP_029762614.1.
- 2 ATP + H+ -> P1,P4-Bis(5'-adenosyl) tetraphosphate + Diphosphate in the cytosol. Ap4A synthetase (EC 2.7.7), encoded by WP_025282054.1.
- P1,P4-Bis(5'-adenosyl) tetraphosphate + H2O -> 2 ADP + 2 H+ in the cytosol. Ap4A hydrolase (EC 3.6.1.41), encoded by WP_025282537.1.
- ATP + H+ + H2O -> ITP + Ammonium in the cytosol. ATP amine hydrolysis (spontaneous) (EC 3.5.4.18), spontaneous (no gene).
- AMP + ITP <-> ADP + IDP in the cytosol. Adentylate kinase (ITP), encoded by WP_025280722.1.
- H2O + ITP -> H+ + IDP + Phosphate in the cytosol. Nucleoside-triphosphatase (ITP) (EC 3.6.1.5), encoded by WP_025281041.1.
- H2O + ITP -> H+ + IMP + Diphosphate in the cytosol. Nucleoside triphosphate pyrophosphorylase (itp) (EC 3.6.1.8), encoded by WP_025282438.1.
- H2O + IMP -> Inosine + Phosphate in the cytosol. 5'-nucleotidase (IMP) (EC 3.1.3.5), encoded by WP_025281378.1 or WP_025282121.1.
- Inosine + Phosphate <-> Hypoxanthine + Alpha-D-Ribose 1-phosphate in the cytosol. Purine-nucleoside phosphorylase (Inosine) (EC 2.4.2.15), no gene assigned.
- Hypoxanthine + 5-Phospho-alpha-D-ribose 1-diphosphate -> IMP + Diphosphate in the cytosol. Hypoxanthine phosphoribosyltransferase (Hypoxanthine) (EC 2.4.2.8), encoded by WP_025281845.1.
- Deoxyinosine + Phosphate <-> 2-Deoxy-D-ribose 1-phosphate + Hypoxanthine in the cytosol. Purine-nucleoside phosphorylase (Deoxyinosine) (EC 2.4.2.4), no gene assigned.
- Deoxyguanosine + Phosphate <-> 2-Deoxy-D-ribose 1-phosphate + Guanine in the cytosol. Purine-nucleoside phosphorylase (Deoxyguanosine) (EC 2.4.2.4), no gene assigned.
- Phosphate + Thymidine <-> 2-Deoxy-D-ribose 1-phosphate + Thymine in the cytosol. Thymidine phosphorylase (EC 2.4.2.4), no gene assigned.
- Guanine + 5-Phospho-alpha-D-ribose 1-diphosphate -> GMP + Diphosphate in the cytosol. Guanine phosphoribosyltransferase (EC 2.4.2.8), encoded by WP_025281845.1.
- ATP + GMP <-> ADP + GDP in the cytosol. Guanylate kinase (GMP:ATP) (EC 2.7.4.8), encoded by WP_025282706.1.
- GMP + H2O -> Guanosine + Phosphate in the cytosol. 5'-nucleotidase (GMP) (EC 3.1.3.5), encoded by WP_025281378.1 or WP_025282121.1 or WP_025282498.1.
- ATP + Guanosine -> ADP + GMP + H+ in the cytosol. Guanosine kinase (EC 2.7.1.73), no gene assigned.
- Adenosine + Phosphate <-> Adenine + Alpha-D-Ribose 1-phosphate in the cytosol. Purine-nucleoside phosphorylase (Adenosine) (EC 2.4.2.1), no gene assigned.
- Phosphate + Xanthosine <-> Alpha-D-Ribose 1-phosphate + Xanthine in the cytosol. Purine-nucleoside phosphorylase (Xanthosine) (EC 2.4.2.1), no gene assigned.
- Phosphate + Uridine <-> Alpha-D-Ribose 1-phosphate + Uracil in the cytosol. Pyrimidine-nucleoside phosphorylase (uracil) (EC 2.4.2.3), no gene assigned.
- 5-Phospho-alpha-D-ribose 1-diphosphate + Uracil -> Diphosphate + UMP in the cytosol. Uracil phosphoribosyltransferase (EC 2.4.2.9), encoded by WP_025282784.1.
- H2O + UMP -> Phosphate + Uridine in the cytosol. 5'-nucleotidase (UMP) (EC 3.1.3.5), encoded by WP_025281365.1 or WP_025281378.1 or WP_025282121.1 or WP_025282498.1.
- GTP + Uridine -> GDP + H+ + UMP in the cytosol. Uridine kinase (GTP:Uridine) (EC 2.7.1.48), no gene assigned.
- ATP + UMP <-> ADP + UDP in the cytosol. UMP kinase (EC 2.7.4.4), encoded by WP_025281074.1 or WP_025281602.1.
- Cytosine + H+ + H2O -> Ammonium + Uracil in the cytosol. Cytosine deaminase (EC 3.5.4.1), encoded by WP_084306748.1.
- ATP + CMP <-> ADP + CDP in the cytosol. Cytidylate kinase (CMP) (EC 2.7.4.25), encoded by WP_025281602.1.
- ATP + CDP <-> ADP + CTP in the cytosol. Nucleoside-diphosphate kinase (ATP:CDP) (EC 2.7.4.6), encoded by WP_025282027.1.
- CTP + H2O -> CDP + H+ + Phosphate in the cytosol. Nucleoside-triphosphatase (CTP) (EC 3.6.1.5), encoded by WP_025281041.1.
- CDP + Reduced thioredoxin -> DCDP + H2O + Oxidized thioredoxin in the cytosol. Ribonucleoside-diphosphate reductase (CDP) (EC 1.17.4.1), encoded by WP_025280414.1 or WP_025280712.1 or WP_025280754.1.
- ATP + DCMP <-> ADP + DCDP in the cytosol. Cytidylate kinase (dCMP) (EC 2.7.4.25), encoded by WP_025281602.1.
- ATP + DCDP <-> ADP + DCTP in the cytosol. Nucleoside-diphosphate kinase (ATP:dCDP) (EC 2.7.4.6), encoded by WP_025282027.1.
- DCTP + H2O -> DCMP + H+ + Diphosphate in the cytosol. Nucleoside triphosphate pyrophosphorylase (dctp) (EC 3.6.1.65), encoded by WP_025282370.1.
- DCMP + H2O -> Deoxycytidine + Phosphate in the cytosol. 5'-nucleotidase (dCMP) (EC 3.1.3.89), encoded by WP_025281378.1 or WP_025282498.1.
- CTP + H2O -> CMP + H+ + Diphosphate in the cytosol. Nucleoside triphosphate pyrophosphorylase (ctp) (EC 3.6.1.8), encoded by WP_025282370.1.
- 2 GTP -> 2 Diphosphate + Cyclic diguanosine monophosphate in the cytosol. Diguanylate cyclase, encoded by WP_025280199.1 or WP_025280880.1 or WP_025280987.1 or WP_025281566.1 or WP_025281650.1 or WP_025281854.1 or WP_025281968.1 or WP_051582513.1 or WP_051582580.1 or WP_084306625.1 or WP_084306692.1 or WP_084306983.1.
- GTP + H+ + H2O -> Ammonium + XTP in the cytosol. GTP amine hydrolysis (spontaneous), spontaneous (no gene).
- H2O + XTP -> H+ + Diphosphate + Xanthosine 5'-phosphate in the cytosol. Nucleoside triphosphate pyrophosphorylase (xtp) (EC 3.6.1.66), encoded by WP_025282438.1.
- H2O + Xanthosine 5'-phosphate -> Phosphate + Xanthosine in the cytosol. 5'-nucleotidase (XMP) (EC 3.1.3.5), encoded by WP_025281378.1 or WP_025282121.1 or WP_025282498.1.
- GTP -> 3',5'-Cyclic GMP + Diphosphate in the cytosol. Guanylate cyclase (EC 4.6.1.2), encoded by WP_025280909.1 or WP_025282130.1.
- 3',5'-Cyclic GMP + H2O -> GMP + H+ in the cytosol. 3',5'-cyclic-nucleotide phosphodiesterase (EC 3.1.4.35), encoded by WP_025282836.1.
- H2O + 5-Phosphoguanylyl(3->5)guanosine -> 2 GMP + H+ in the cytosol. Linear diguanylate phosphodiesterase, no gene assigned.
- ATP + GDP <-> ADP + GTP in the cytosol. Nucleoside-diphosphate kinase (ATP:GDP) (EC 2.7.4.6), encoded by WP_025282027.1.
- ATP + UDP <-> ADP + UTP in the cytosol. Nucleoside-diphosphate kinase (ATP:UDP) (EC 2.7.4.6), encoded by WP_025282027.1.
- H2O + UTP -> H+ + Diphosphate + UMP in the cytosol. Nucleoside triphosphate pyrophosphorylase (utp) (EC 3.6.1.8), encoded by WP_025282370.1.
- ATP + H+ + Nicotinate D-ribonucleotide <-> Deamino-NAD+ + Diphosphate in the cytosol. Nicotinate-nucleotide adenylyltransferase (EC 2.7.7.18), encoded by WP_025282173.1.
- H2O + Xanthosine 5'-phosphate -> Phosphate + Xanthosine in the periplasm. 5'-nucleotidase (XMP) (EC 3.1.3.5), no gene assigned.
- CMP + H2O -> Cytidine + Phosphate in the cytosol. 5'-nucleotidase (CMP) (EC 3.1.3.91), encoded by WP_025281378.1 or WP_025282121.1 or WP_025282498.1.
- AMP + H2O -> Adenosine + Phosphate in the cytosol. 5'-nucleotidase (AMP) (EC 3.1.3.5), encoded by WP_025281378.1 or WP_025282121.1 or WP_025282498.1.
- Adenosine + ATP -> ADP + AMP + H+ in the cytosol. Adenosine kinase (EC 2.7.1.74), encoded by WP_025280637.1 or WP_025280722.1.
- GTP + H2O -> GDP + H+ + Phosphate in the cytosol. Nucleoside-triphosphatase (GTP) (EC 3.6.5.6), encoded by WP_025281041.1.
- GTP + H2O -> GMP + H+ + Diphosphate in the cytosol. Nucleoside triphosphate pyrophosphorylase (gtp) (EC 3.6.1.8), encoded by WP_025282370.1 or WP_035369151.1.
- ATP + H2O -> AMP + H+ + Diphosphate in the cytosol. Nucleoside triphosphate pyrophosphorylase (atp) (EC 3.6.1.8), encoded by WP_025282370.1.
- ADP + Reduced thioredoxin -> DADP + H2O + Oxidized thioredoxin in the cytosol. Ribonucleoside-diphosphate reductase (ADP) (EC 1.17.4.1), encoded by WP_025280414.1 or WP_025280712.1 or WP_025280754.1.
- ATP + DAMP <-> ADP + DADP in the cytosol. Deoxyadenylate kinase (EC 2.7.4.3), encoded by WP_025280653.1 or WP_025280722.1.
- ATP + DADP <-> ADP + DATP in the cytosol. Nucleoside-diphosphate kinase (ATP:dADP) (EC 2.7.4.6), encoded by WP_025282027.1.
- DATP + H+ + H2O -> DITP + Ammonium in the cytosol. DATP amine hydrolysis (spontaneous), spontaneous (no gene).
- DITP + H2O -> DIMP + H+ + Diphosphate in the cytosol. Nucleoside triphosphate pyrophosphorylase (ditp) (EC 3.6.1.66), encoded by WP_025282438.1.
- DIMP + H2O -> Deoxyinosine + Phosphate in the cytosol. 5'-nucleotidase (dIMP), encoded by WP_025281378.1.
- DATP + H2O -> DAMP + H+ + Diphosphate in the cytosol. Nucleoside triphosphate pyrophosphorylase (datp) (EC 3.6.1.19), encoded by WP_025280657.1 or WP_025282370.1.
- DAMP + H2O -> Deoxyadenosine + Phosphate in the cytosol. 5'-nucleotidase (dAMP) (EC 3.1.3.89), encoded by WP_025281378.1 or WP_025282498.1.
- GDP + Reduced thioredoxin -> DGDP + H2O + Oxidized thioredoxin in the cytosol. Ribonucleoside-diphosphate reductase (GDP) (EC 1.17.4.1), encoded by WP_025280414.1 or WP_025280712.1 or WP_025280754.1.
- ATP + DGMP <-> ADP + DGDP in the cytosol. Deoxyguanylate kinase (dGMP:ATP) (EC 2.7.4.8), encoded by WP_025282706.1.
- ATP + DGDP <-> ADP + DGTP in the cytosol. Nucleoside-diphosphate kinase (ATP:dGDP) (EC 2.7.4.6), encoded by WP_025282027.1.
- DGTP + H2O -> DGMP + H+ + Diphosphate in the cytosol. Nucleoside triphosphate pyrophosphorylase (dgtp) (EC 3.6.1.19), encoded by WP_025282370.1 or WP_035369151.1.
- DGMP + H2O -> Deoxyguanosine + Phosphate in the cytosol. 5'-nucleotidase (dGMP) (EC 3.1.3.89), encoded by WP_025281378.1 or WP_025282498.1.
- DGTP + H2O -> Deoxyguanosine + Inorganic triphosphate in the cytosol. Nucleoside triphosphate tripolyhydrolase (EC 3.1.5.1), encoded by WP_051582672.1.
- Reduced thioredoxin + UDP -> DUDP + H2O + Oxidized thioredoxin in the cytosol. Ribonucleoside-diphosphate reductase (UDP) (EC 1.17.4.1), encoded by WP_025280414.1 or WP_025280712.1 or WP_025280754.1.
- ATP + DUDP <-> ADP + DUTP in the cytosol. Nucleoside-diphosphate kinase (ATP:dUDP) (EC 2.7.4.6), encoded by WP_025282027.1.
- DUTP + H2O -> DUMP + H+ + Diphosphate in the cytosol. DUTP diphosphatase (EC 3.6.1.23), encoded by WP_025280254.1.
- DUMP + H2O -> Deoxyuridine + Phosphate in the cytosol. 5'-nucleotidase (dUMP) (EC 3.1.3.89), encoded by WP_025281365.1 or WP_025281378.1 or WP_025282498.1.
- ATP + Deoxyuridine -> ADP + DUMP + H+ in the cytosol. Deoxyuridine kinase (ATP:Deoxyuridine) (EC 2.7.1.21), no gene assigned.
- DUMP + 5,10-Methylenetetrahydrofolate -> 7,8-Dihydrofolate + DTMP in the cytosol. Thymidylate synthase (EC 2.1.1.45), encoded by WP_025280319.1 or WP_025282541.1.
- ATP + DTMP <-> ADP + DTDP in the cytosol. DTMP kinase (EC 2.7.4.9), encoded by WP_025281705.1.
- ATP + DTDP <-> ADP + DTTP in the cytosol. Nucleoside-diphosphate kinase (ATP:dTDP) (EC 2.7.4.6), encoded by WP_025282027.1.
- DTTP + H2O -> DTMP + H+ + Diphosphate in the cytosol. Nucleoside triphosphate pyrophosphorylase (dttp) (EC 3.6.1.19), encoded by WP_025282370.1.
- DTMP + H2O -> Phosphate + Thymidine in the cytosol. 5'-nucleotidase (dTMP) (EC 3.1.3.89), encoded by WP_025281365.1 or WP_025281378.1 or WP_025282498.1.
- ATP + DUMP <-> ADP + DUDP in the cytosol. Uridylate kinase (dUMP) (EC 2.7.4.9), encoded by WP_025281074.1.
- ATP + Flavodoxin (reduced) - obsolete -> DATP + H2O + Flavodoxin (oxidized) - obsolete in the cytosol. Ribonucleoside-triphosphate reductase (ATP) (flavodoxin), no gene assigned.